Biosynthesis of vancomycin group antibiotics - Novosphingobium resinovorum
KEGG pathway nre01055
Organism: Novosphingobium resinovorum (Prokaryotes > Bacteria > Alphaproteobacteria > Novosphingobium)
The steps and any description are KEGG's general ones. This genome's genes are matched to them by orthology.
Class: Metabolism > Metabolism of terpenoids and polyketides

[Reactions]
- dTDP-glucose => dTDP-4-oxo-6-deoxy-D-glucose. dTDP-glucose <=> dTDP-4-oxo-6-deoxy-D-glucose + H2O (R06513, EC 4.2.1.46). Catalysed by dTDP-glucose 4,6-dehydratase: BES08_15145.
- (S)-4-Hydroxymandelate => 4-Hydroxyphenylglyoxylate. (S)-4-Hydroxymandelate + Oxygen <=> 4-Hydroxyphenylglyoxylate + Hydrogen peroxide (R06633, EC 1.1.3.46). Catalysed by 4-hydroxymandelate oxidase: BES08_00445.
